# Arginine and proline metabolism - Desulfolutivibrio sulfoxidireducens
KEGG pathway dsx00330
Organism: Desulfolutivibrio sulfoxidireducens (Prokaryotes > Bacteria > Thermodesulfobacteriota > Desulfolutivibrio)
The steps and any description are KEGG's general ones. This genome's genes are matched to them by orthology.
Class: Metabolism > Amino acid metabolism

Proline biosynthesis, glutamate => proline (module M00015, complete in this genome)
(1) L-Glutamate => L-Glutamyl 5-phosphate. ATP + L-Glutamate <=> ADP + L-Glutamyl 5-phosphate (R00239, EC 2.7.2.11). Catalysed by glutamate 5-kinase: proB (GD604_17655).
(2) L-Glutamyl 5-phosphate => L-Glutamate 5-semialdehyde. L-Glutamate 5-semialdehyde + Orthophosphate + NADP+ <=> L-Glutamyl 5-phosphate + NADPH + H+ (R03313, EC 1.2.1.41). Catalysed by glutamate-5-semialdehyde dehydrogenase: GD604_05225.
(3) L-Glutamate 5-semialdehyde <=> (S)-1-Pyrroline-5-carboxylate. L-Glutamate 5-semialdehyde <=> (S)-1-Pyrroline-5-carboxylate + H2O (R03314). Non-enzymatic.
(4) (S)-1-Pyrroline-5-carboxylate <=> L-Proline. L-Proline + NADP+ <=> (S)-1-Pyrroline-5-carboxylate + NADPH + H+ (R01251, EC 1.5.1.2). Catalysed by pyrroline-5-carboxylate reductase: proC (GD604_06530).

Proline degradation, proline => glutamate (module M00970, complete in this genome)
(1) L-Proline => (S)-1-Pyrroline-5-carboxylate. L-Proline + Quinone <=> (S)-1-Pyrroline-5-carboxylate + Hydroquinone (R01253, EC 1.5.5.2). Catalysed by RHH-type transcriptional regulator, proline utilization regulon repressor / proline dehydrogenase / delta 1-pyrroline-5-carboxylate dehydrogenase: GD604_14350.
(2) (S)-1-Pyrroline-5-carboxylate <=> L-Glutamate 5-semialdehyde. L-Glutamate 5-semialdehyde <=> (S)-1-Pyrroline-5-carboxylate + H2O (R03314). Non-enzymatic.
(3) L-Glutamate 5-semialdehyde => L-Glutamate. L-Glutamate 5-semialdehyde + NADP+ + H2O <=> L-Glutamate + NADPH + H+ (R13148, EC 1.2.1.88). Catalysed by RHH-type transcriptional regulator, proline utilization regulon repressor / proline dehydrogenase / delta 1-pyrroline-5-carboxylate dehydrogenase: GD604_14350.

Further reactions
L-Arginine => Agmatine. L-Arginine <=> Agmatine + CO2 (R00566, EC 4.1.1.19). Catalysed by arginine decarboxylase: GD604_11075.
N4-Acetylaminobutanal => 4-Acetamidobutanoate. N4-Acetylaminobutanal + NAD+ + H2O <=> 4-Acetamidobutanoate + NADH + H+ (R05050, EC 1.2.1.3). Catalysed by aldehyde dehydrogenase (NAD+): GD604_00825.
(S)-1-Pyrroline-5-carboxylate <=> L-Proline. L-Proline + NAD+ <=> (S)-1-Pyrroline-5-carboxylate + NADH + H+ (R01248, EC 1.5.1.2). Catalysed by pyrroline-5-carboxylate reductase: proC.
Agmatine => N-Carbamoylputrescine. Agmatine + H2O <=> N-Carbamoylputrescine + Ammonia (R01416, EC 3.5.3.12). Catalysed by agmatine deiminase: GD604_16045.
N-Carbamoylputrescine => Putrescine. N-Carbamoylputrescine + H2O <=> Putrescine + CO2 + Ammonia (R01152, EC 3.5.1.53). Catalysed by N-carbamoylputrescine amidase: GD604_15680.
4-Aminobutyraldehyde => 4-Aminobutanoate. 4-Aminobutyraldehyde + NADP+ + H2O <=> 4-Aminobutanoate + NADPH + H+ (R01986, EC 1.2.1.3). Catalysed by aldehyde dehydrogenase (NAD+): GD604_00825.
4-Aminobutyraldehyde => 4-Aminobutanoate. 4-Aminobutyraldehyde + NAD+ + H2O <=> 4-Aminobutanoate + NADH + H+ (R02549, EC 1.2.1.3). Catalysed by aldehyde dehydrogenase (NAD+): GD604_00825.
Putrescine => N-Acetylputrescine. Acetyl-CoA + Putrescine <=> CoA + N-Acetylputrescine (R01154, EC 2.3.1.57). Catalysed by diamine N-acetyltransferase: speG (GD604_03750).
N-Methylhydantoin <=> N-Carbamoylsarcosine. ATP + N-Methylhydantoin + 2 H2O <=> ADP + Orthophosphate + N-Carbamoylsarcosine (R03187, EC 3.5.2.14). Catalysed by N-methylhydantoinase A: GD604_07755; N-methylhydantoinase B: GD604_07760.
L-Glutamate 5-semialdehyde => L-Glutamate. L-Glutamate 5-semialdehyde + NAD+ + H2O <=> L-Glutamate + NADH + H+ (R00245, EC 1.2.1.88). Catalysed by RHH-type transcriptional regulator, proline utilization regulon repressor / proline dehydrogenase / delta 1-pyrroline-5-carboxylate dehydrogenase: GD604_14350.
(S)-1-Pyrroline-5-carboxylate => L-Glutamate. (S)-1-Pyrroline-5-carboxylate + NAD+ + 2 H2O <=> L-Glutamate + NADH + H+ (R00707, EC 1.2.1.88). Catalysed by RHH-type transcriptional regulator, proline utilization regulon repressor / proline dehydrogenase / delta 1-pyrroline-5-carboxylate dehydrogenase: GD604_14350.
L-1-Pyrroline-3-hydroxy-5-carboxylate => Hydroxyproline. Hydroxyproline + NAD+ <=> L-1-Pyrroline-3-hydroxy-5-carboxylate + NADH + H+ (R03291, EC 1.5.1.2). Catalysed by pyrroline-5-carboxylate reductase: proC.
L-1-Pyrroline-3-hydroxy-5-carboxylate => Hydroxyproline. Hydroxyproline + NADP+ <=> L-1-Pyrroline-3-hydroxy-5-carboxylate + NADPH + H+ (R03293, EC 1.5.1.2). Catalysed by pyrroline-5-carboxylate reductase: proC.
L-4-Hydroxyglutamate semialdehyde => L-erythro-4-Hydroxyglutamate. L-erythro-4-Hydroxyglutamate + NADH + H+ <=> L-4-Hydroxyglutamate semialdehyde + NAD+ + H2O (R05051, EC 1.2.1.88). Catalysed by RHH-type transcriptional regulator, proline utilization regulon repressor / proline dehydrogenase / delta 1-pyrroline-5-carboxylate dehydrogenase: GD604_14350.
L-erythro-4-Hydroxyglutamate => (4R)-4-Hydroxy-2-oxoglutarate. L-erythro-4-Hydroxyglutamate + 2-Oxoglutarate <=> (4R)-4-Hydroxy-2-oxoglutarate + L-Glutamate (R05052, EC 2.6.1.1). Catalysed by aspartate aminotransferase: GD604_00560; aspartate aminotransferase: GD604_13665.
L-1-Pyrroline-3-hydroxy-5-carboxylate => L-erythro-4-Hydroxyglutamate. L-1-Pyrroline-3-hydroxy-5-carboxylate + NAD+ + 2 H2O <=> L-erythro-4-Hydroxyglutamate + NADH + H+ (R04444, EC 1.2.1.88). Catalysed by RHH-type transcriptional regulator, proline utilization regulon repressor / proline dehydrogenase / delta 1-pyrroline-5-carboxylate dehydrogenase: GD604_14350.
L-1-Pyrroline-3-hydroxy-5-carboxylate => L-erythro-4-Hydroxyglutamate. L-1-Pyrroline-3-hydroxy-5-carboxylate + NADP+ + 2 H2O <=> L-erythro-4-Hydroxyglutamate + NADPH + H+ (R04445, EC 1.2.1.88). Catalysed by RHH-type transcriptional regulator, proline utilization regulon repressor / proline dehydrogenase / delta 1-pyrroline-5-carboxylate dehydrogenase: GD604_14350.
1-Pyrroline-2-carboxylate => L-Proline. L-Proline + NAD+ <=> 1-Pyrroline-2-carboxylate + NADH + H+ (R01246, EC 1.5.1.1). Catalysed by 1-piperideine-2-carboxylate/1-pyrroline-2-carboxylate reductase [NAD(P)H]: GD604_10005.
1-Pyrroline-2-carboxylate => L-Proline. L-Proline + NADP+ <=> 1-Pyrroline-2-carboxylate + NADPH + H+ (R01249, EC 1.5.1.1). Catalysed by 1-piperideine-2-carboxylate/1-pyrroline-2-carboxylate reductase [NAD(P)H]: GD604_10005.

Compounds on the reference map, across all species
Peptide; S-Adenosyl-L-methionine; Pyruvate; L-Glutamate; Glyoxylate; L-Arginine; L-Ornithine; Urea; Putrescine; L-Proline; Agmatine; Sarcosine; p-Coumaroyl-CoA; Creatine; Spermidine; 4-Aminobutanoate; Feruloyl-CoA; 5-Aminopentanoate; N-Carbamoylputrescine; L-Aspartate 4-semialdehyde; Nitric oxide; 4-Aminobutyraldehyde; Guanidinoacetate; Spermine; D-Proline; Creatinine; Homocarnosine; 1,3-Diaminopropane; 4-Guanidinobutanoate; N-Carbamoylsarcosine; 5-Amino-2-oxopentanoic acid; S-Adenosylmethioninamine; Hydroxyproline; L-Glutamate 5-semialdehyde; N-Acetyl-L-glutamate 5-semialdehyde; Nopaline; Phosphocreatine; N-Methylhydantoin; 4-Guanidinobutanal; N-Acetylputrescine; 4-Acetamidobutanoate; 4-Guanidinobutanamide; Phosphoguanidinoacetate; L-Glutamyl 5-phosphate; N2-Succinyl-L-arginine; Norspermidine; N2-Succinyl-L-ornithine; 1-Pyrroline-2-carboxylate; 5-Guanidino-2-oxopentanoate; (S)-1-Pyrroline-5-carboxylate; Octopine; L-1-Pyrroline-3-hydroxy-5-carboxylate; trans-3-Hydroxy-L-proline; N-Succinyl-L-glutamate; N-Succinyl-L-glutamate 5-semialdehyde; N(omega)-Hydroxyarginine; N4-Acetylaminobutanal; L-4-Hydroxyglutamate semialdehyde; L-Arginine phosphate; (4R)-4-Hydroxy-2-oxoglutarate; L-erythro-4-Hydroxyglutamate; Feruloylputrescine; gamma-L-Glutamylputrescine; gamma-Glutamyl-gamma-aminobutyraldehyde; 4-(L-gamma-Glutamylamino)butanoate; Carboxyspermidine; Carboxynorspermidine; p-Coumaroylputrescine; cis-3-Hydroxy-L-proline; N1-(3-Aminopropyl)agmatine; N1-[(S)-3-amino-3-carboxypropyl]agmatine

Modules complete in this genome
Proline biosynthesis, glutamate => proline (M00015)
Proline degradation, proline => glutamate (M00970)

Related pathways
Citrate cycle (TCA cycle); Arginine biosynthesis; Alanine, aspartate and glutamate metabolism; Glycine, serine and threonine metabolism; Cysteine and methionine metabolism; Lysine degradation; beta-Alanine metabolism; D-Amino acid metabolism; Glutathione metabolism; Glyoxylate and dicarboxylate metabolism; Butanoate metabolism; Pantothenate and CoA biosynthesis
